# Amino acid metabolism > biosynthesis > shikimate family > tryptophan > tryptophan synthase heterodimer

Organism: Asparagus officinalis
Source: MapMan bin assignment (PLAZA 5.0)

Amino acid metabolism > biosynthesis > shikimate family > tryptophan > tryptophan synthase heterodimer > subunit alpha (7):
- evm.TU.AsparagusV1_03.2796.V1.1
- evm.TU.AsparagusV1_03.2797.V1.1
- evm.TU.AsparagusV1_03.2799.V1.1
- evm.TU.AsparagusV1_03.2895.V1.1
- evm.TU.AsparagusV1_03.2896.V1.1
- evm.TU.AsparagusV1_03.577.V1.1
- evm.TU.AsparagusV1_07.3173.V1.1

Amino acid metabolism > biosynthesis > shikimate family > tryptophan > tryptophan synthase heterodimer > subunit beta (1):
- evm.TU.AsparagusV1_07.3879.V1.1

Identifier: 4.1.5.3.5
Parent bin: Amino acid metabolism > biosynthesis > shikimate family > tryptophan
Child terms with annotated genes: Amino acid metabolism > biosynthesis > shikimate family > tryptophan > tryptophan synthase heterodimer > subunit alpha (7); Amino acid metabolism > biosynthesis > shikimate family > tryptophan > tryptophan synthase heterodimer > subunit beta (1)
